Organism: Dioscorea dumetorum
Source: MapMan bin assignment (PLAZA 5.0)

Genes assigned to this bin (6):
DDU252G0009, DDU469G0419, DDU556G0103, DDU613G0418, DDU739G0534, DDU879G0004

MapMan bin: Cell cycle organisation > cell cycle control > regulation > MuvB/DREAM regulatory complexes > E2F-DP dimer > component E2F
Identifier: 13.1.2.1.4.1
Parent bin: Cell cycle organisation > cell cycle control > regulation > MuvB/DREAM regulatory complexes > E2F-DP dimer
